Pathway: Nucleotide excision repair - Limnobacter thiooxidans
KEGG pathway lto03420
Organism: Limnobacter thiooxidans (Prokaryotes > Bacteria > Betaproteobacteria > Limnobacter)
Genes are placed on KEGG's reference pathway by orthology. The organism may not use every step.
Class: Genetic Information Processing > Replication and repair

Nucleotide excision repair (NER) is a mechanism to recognize and repair bulky DNA damage caused by compounds, environmental carcinogens, and exposure to UV-light. In humans hereditary defects in the NER pathway are linked to at least three diseases: xeroderma pigmentosum (XP), Cockayne syndrome (CS), and trichothiodystrophy (TTD). The repair of damaged DNA involves at least 30 polypeptides within two different sub-pathways of NER known as transcription-coupled repair (TCR-NER) and global genome repair (GGR-NER). TCR refers to the expedited repair of lesions located in the actively transcribed strand of genes by RNA polymerase II (RNAP II). In GGR-NER the first step of damage recognition involves XPC-hHR23B complex together with XPE complex (in prokaryotes, uvrAB complex). The following steps of GGR-NER and TCR-NER are similar.

## Genes
* uvrA_1 (RGQ30_05640): excinuclease ABC subunit UvrA [K03701]
* RGQ30_08660: UvrD-helicase domain-containing protein [K03657; EC 5.6.2.4]
* polA (RGQ30_08700): DNA polymerase I [K02335; EC 2.7.7.7]
* uvrB (RGQ30_11410): excinuclease ABC subunit UvrB [K03702]
* ligA (RGQ30_16150): NAD-dependent DNA ligase LigA [K01972; EC 6.5.1.2]
* uvrC (RGQ30_18190): excinuclease ABC subunit UvrC [K03703]
* mfd (RGQ30_18460): transcription-repair coupling factor [K03723; EC 5.6.2.4]
* uvrA_2 (RGQ30_27770): excinuclease ABC subunit UvrA [K03701]

## Related pathways
* RNA polymerase
